MapMan bin: Protein modification > lipidation > glycophosphatidylinositol (GPI) anchor addition > GPI pre-assembly > N-acetylglucosaminyl-phosphatidylinositol de-N-acetylase (PIG-L)
Species: Capsicum annuum
Database: MapMan bin assignment (PLAZA 5.0)
Identifier: 18.3.4.1.2
Parent bin: Protein modification > lipidation > glycophosphatidylinositol (GPI) anchor addition > GPI pre-assembly

Genes assigned to this bin (2):
- CAN.G1530.1
- CAN.G370.25
